Organism: Tropicibacter naphthalenivorans. Proteins placed by automatic annotation (unreviewed entries).

Member: pyruvate, water dikinase (EC 2.7.9.2). Genes: ppsA_1 (TRN7648_03047, A0A0P1GFU6)
  pyruvate + ATP + H2O = phosphoenolpyruvate + AMP + phosphate + 2 H(+) [RHEA:11364]
Member: glucose-6-phosphate isomerase (EC 5.3.1.9). Genes: pgi (TRN7648_01153, A0A0P1GRY8)
  alpha-D-glucose 6-phosphate = beta-D-fructose 6-phosphate [RHEA:11816]
Member: triose-phosphate isomerase (EC 5.3.1.1). Genes: tpiA_1 (TRN7648_02636, A0A0P1GEI5), tpiA_2 (TRN7648_02976, A0A0P1GVM6)
  D-glyceraldehyde 3-phosphate = dihydroxyacetone phosphate [RHEA:18585]
Member: phosphoenolpyruvate carboxykinase (ATP) (EC 4.1.1.49). Genes: pckA (TRN7648_02268, A0A0P1GCF7)
  oxaloacetate + ATP = phosphoenolpyruvate + ADP + CO2 [RHEA:18617]
Member: pyruvate carboxylase (EC 6.4.1.1). Genes: cfiB (TRN7648_00957, A0A0P1GM70)
  hydrogencarbonate + pyruvate + ATP = oxaloacetate + ADP + phosphate + H(+) [RHEA:20844]

Pathway: gluconeogenesis (carbohydrate biosynthesis) in Tropicibacter naphthalenivorans.
